CTP biosynthesis via de novo pathway in Alicyclobacillus tolerans

Class: Pyrimidine metabolism. Proteins placed by automatic annotation (unreviewed entries).

Sub-pathway: UDP from UMP (UMPK route)
Step 1 of 1: UMP kinase (EC 2.7.4.22). Genes: pyrH (SAMN05443507_11247, A0A1M6RLL8)
  UMP + ATP = UDP + ADP [RHEA:24400]

Sub-pathway: CTP from UDP
Step 2 of 2: CTP synthase (glutamine hydrolyzing) (EC 6.3.4.2). Genes: pyrG (SAMN05443507_12412, A0A1M6VRR9)
  UTP + L-glutamine + ATP + H2O = CTP + L-glutamate + ADP + phosphate + 2 H(+) [RHEA:26426]
  L-glutamine + H2O = L-glutamate + NH4(+) [RHEA:15889]
  UTP + NH4(+) + ATP = CTP + ADP + phosphate + 2 H(+) [RHEA:16597]
